MapMan bin: RNA processing > RNA modification > tRNA methylation > TRM6-TRM61 tRNA adenosine-methyltransferase complex > component TRM61
Species: Brachypodium distachyon
Database: MapMan bin assignment (PLAZA 5.0)
Identifier: 16.5.7.1.1
Parent bin: RNA processing > RNA modification > tRNA methylation > TRM6-TRM61 tRNA adenosine-methyltransferase complex

Genes assigned to this bin (1):
- LOC100827733 (tRNA (adenine(58)-N(1))-methyltransferase catalytic subunit TRMT61A)
